Organism: Mus musculus (translated from human by orthology)
Evidence: text mining, prediction, high-throughput screens or automatic expansion of pathway diagrams; not curated as such by hand

Text-mined or predicted regulation:
Hif1a (Hypoxia-inducible factor 1-alpha) regulates transcription of [this gene product] [HTRIdb, PAZAR, DoRothEA confidence D; PMID 19828020]
Transcription factors without a cited paper, each regulates transcription of [this gene product]: Cebpa, Ctcf, E2f1, E2f4, Ets1, Foxa1, Gata2, Gata3 [PAZAR, DoRothEA confidence D]

Target: Spice1
Identifier: Q8C804
Protein name: Spindle and centriole-associated protein 1